Coccomyxa subellipsoidea C-169: enzymatic reactions outside pathways, EC 2.5

Source: CsubellipsoideaCyc

Reactions:
- dimethylallyl diphosphate + an adenosine37 in tRNA => N6-(3-methylbut-2-en-1-yl)-adenosine37 in tRNA + diphosphate (EC 2.5.1.75; RXN0-6274)
   enzyme: tRNA(i6A37) synthase, encoded by 3943; evidence: computational
- S-adenosyl-L-methionine + 4-demethylwyosine37 in tRNAPhe <=> S-methyl-5'-thioadenosine + 7-[(3S)-3-amino-3-carboxypropyl]-4-demethylwyosine37 in tRNAPhe + H+ (EC 2.5.1.114; RXN-14518)
   enzyme: tRNA 4-demethylwyosine α-amino-α-carboxypropyltransferase, encoded by 12506, 59576; evidence: computational
- chlorophyllide b + geranylgeranyl diphosphate + 2 H+ <=> geranylgeranyl chlorophyll b + diphosphate (EC 2.5.1.62; RXN-7673)
   enzyme: chlorophyllide b:geranyl-geranyl diphosphate geranyl-geranyltransferase, encoded by 27450; evidence: computational
- H+ + chlorophyllide a + geranylgeranyl diphosphate <=> geranylgeranyl chlorophyll a + diphosphate (EC 2.5.1.62; RXN-7663)
   enzyme: chlorophyllide-a:geranyl-geranyl diphosphate geranyl-geranyl transferase, encoded by 27450; evidence: computational
- (2E,6E)-farnesyl diphosphate + n isopentenyl diphosphate <=> a di-trans, poly-cis-polyisoprenyl diphosphate + n diphosphate (EC 2.5.1.87; RXN-11963)
   enzyme: Ditrans,polycis-polyprenyl diphosphate synthase ((2E,6E)-farnesyldiphosphate specific), encoded by 11314; evidence: computational
- a polyisoprenyl diphosphate + 4-hydroxybenzoate <=> a 4-hydroxy-3-polyprenylbenzoate + diphosphate (EC 2.5.1.39; RXN-11368)
   enzyme: polyprenyl diphosphate transferase, encoded by 34769; evidence: computational
- L-cysteine + O-succinyl-L-homoserine <=> H+ + succinate + L-cystathionine (EC 2.5.1.48; O-SUCCHOMOSERLYASE-RXN)
   enzyme: O-succinylhomoserine(thiol)-lyase, encoded by 27251; evidence: computational
- 2 (2E,6E)-farnesyl diphosphate => presqualene diphosphate + diphosphate (EC 2.5.1.103; RXN-12263)
   enzyme: presqualene diphosphate synthase, encoded by 35284; evidence: computational
- 2 2-cis,6-trans,10-trans-geranylgeranyl diphosphate <=> 15-cis-phytoene + 2 diphosphate (EC 2.5.1.32; RXN-13323)
   enzyme: 15-cis-phytoene synthase, encoded by 52083, 43095; evidence: computational
- 5-amino-6-(D-ribitylamino)uracil + 4-hydroxyphenylpyruvate + 2 S-adenosyl-L-methionine + H2O <=> 7,8-didemethyl-8-hydroxy-5-deazariboflavin + 2 5'-deoxyadenosine + 2 L-methionine + oxalate + ammonium + 3 H+ (EC 2.5.1.77; RXN-8079)
   enzyme: 7,8-didemethyl-8-hydroxy-5-deazariboflavin synthase, encoded by 15789; evidence: computational
- spermidine + an [eIF5A-precursor]-lysine <=> an [eIF5A-precursor]-deoxyhypusine + propane-1,3-diamine + H+ (EC 2.5.1.46; 2.5.1.46-RXN)
   enzyme: deoxyhypusine synthase, encoded by 11840; evidence: computational
- S-adenosyl 3-(methylthio)propylamine + spermidine <=> S-methyl-5'-thioadenosine + thermospermine + H+ (EC 2.5.1.79; RXN-11190)
   enzyme: thermospermine synthase, encoded by 26844; evidence: computational
- 2-(2-carboxy-4-methylthiazol-5-yl)ethyl phosphate + 4-amino-2-methyl-5-(diphosphomethyl)pyrimidine + 2 H+ <=> thiamine phosphate + CO2 + diphosphate (EC 2.5.1.3; RXN-12610)
   enzyme: thiamine phosphate synthase, encoded by 55786, 36457, 2352; evidence: computational
- 2-[(2R,5Z)-2-carboxy-4-methylthiazol-5(2H)-ylidene]ethyl phosphate + 4-amino-2-methyl-5-(diphosphomethyl)pyrimidine + 2 H+ <=> thiamine phosphate + CO2 + diphosphate (EC 2.5.1.3; RXN-12611)
   enzyme: thiamin phosphate synthase, encoded by 55786, 36457, 2352; evidence: computational
- glutathione + RX <=> a glutathione-S-conjugate + HX (EC 2.5.1.18; GSHTRAN-RXN)
   enzyme: Maleylacetoacetate isomerase, encoded by 37960, 31327, 45583, 64964, 52388, 25457, 67517, 52804, 38227, 28303, 57819; evidence: computational
